Methionine biosynthesis in Zobellella denitrificans F13-1

Genome GCF_002407485.1 (Gammaproteobacteria); 8 of 10 orthologous groups present.

- ThrA, Homoserine dehydrogenase (COG0460; EC 1.1.1.3): AN401_RS05960 (WP_096778795.1, 819 aa), AN401_RS18175 (WP_096780109.1, 811 aa), AN401_RS18255 (WP_096780116.1, 346 aa)
- MetA, Homoserine O-succinyltransferase (COG1897; EC 2.3.1.46): AN401_RS16850 (WP_094040899.1, 317 aa)
- MetC, Cystathionine gamma-synthase (COG0626; EC 2.5.1.48): AN401_RS01130 (WP_096778323.1, 584 aa), AN401_RS18180 (WP_094039398.1, 386 aa), AN401_RS18260 (WP_096780117.1, 400 aa)
- MET17, O-acetylhomoserine sulfhydrylase (COG2873; EC 2.5.1.49): AN401_RS01140 (WP_094040018.1, 422 aa)
- MetE, Methionine synthase II (cobalamin-independent) (COG0620; EC 2.1.1.14): AN401_RS01105 (WP_232513429.1, 763 aa), AN401_RS03150 (WP_096778518.1, 347 aa)
- MetH1, Methionine synthase I (cobalamin-dependent), methyltransferase domain (COG0646; EC 2.1.1.13): AN401_RS16840 (WP_094040897.1, 1226 aa)
- MetH2, Methionine synthase I, cobalamin-binding domain (COG1410; EC 2.1.1.13): AN401_RS16840 (WP_094040897.1, 1226 aa)
- MetK, S-adenosylmethionine synthetase (COG0192; EC 2.5.1.6): AN401_RS05310 (WP_094038049.1, 385 aa)
Not found in this genome: MET2 (COG2021), MetK2 (COG1812)
